Ether lipid biosynthesis in Xiphophorus maculatus

Class: Glycerolipid metabolism. Proteins placed by automatic annotation (unreviewed entries).

Member: alkylglycerone-phosphate synthase (EC 2.5.1.26). Genes: ENSXMAG00000000454.2 (M3ZE21)
  a long chain fatty alcohol + a 1-acylglycerone 3-phosphate = a 1-O-alkylglycerone 3-phosphate + a long-chain fatty acid + H(+) [RHEA:36171]
  1-hexadecanoylglycerone 3-phosphate + a long-chain fatty acid = a 1-acylglycerone 3-phosphate + hexadecanoate [RHEA:40727]
  1-hexadecanoylglycerone 3-phosphate + hexadecan-1-ol = 1-O-hexadecylglycerone 3-phosphate + hexadecanoate + H(+) [RHEA:40659]
